A KEGG organism pathway
Organism: Brevundimonas vitis (Prokaryotes > Bacteria > Alphaproteobacteria > Brevundimonas)
Genes are placed on KEGG's reference pathway by orthology. The organism may not use every step.

Reactions
  L-Glutamate => 2-Oxoglutarate. L-Glutamate + NAD+ + H2O <=> 2-Oxoglutarate + Ammonia + NADH + H+ (R00243, EC 1.4.1.2). Catalysed by glutamate dehydrogenase: JIP62_08720.
  Taurine => 5-L-Glutamyl-taurine. (5-L-Glutamyl)-peptide + Taurine <=> Peptide + 5-L-Glutamyl-taurine (R01687, EC 2.3.2.2). Catalysed by gamma-glutamyltranspeptidase / glutathione hydrolase: JIP62_07720.
  L-Alanine <=> Pyruvate. L-Alanine + NAD+ + H2O <=> Pyruvate + Ammonia + NADH + H+ (R00396, EC 1.4.1.1). Catalysed by alanine dehydrogenase: ald (JIP62_10875).

Name of this pathway: Taurine and hypotaurine metabolism - Brevundimonas vitis
KEGG pathway bvit00430
Class: Metabolism > Metabolism of other amino acids
